Pathway: Peroxisome - Blautia parvula
KEGG pathway blar04146
Organism: Blautia parvula (Prokaryotes > Bacteria > Clostridia > Blautia)
Derived from the reference map by orthology, which does not show that the pathway is active here.
Class: Cellular Processes > Transport and catabolism

Peroxisomes are essential organelles that play a key role in redox signalling and lipid homeostasis. They contribute to many crucial metabolic processes such as fatty acid oxidation, biosynthesis of ether lipids and free radical detoxification. The biogenesis of peroxisomes starts with the early peroxins PEX3, PEX16 and PEX19 and proceeds via several steps. The import of membrane proteins into peroxisomes needs PEX19 for recognition, targeting and insertion via docking at PEX3. Matrix proteins in the cytosol are recognized by peroxisomal targeting signals (PTS) and transported to the docking complex at the peroxisomal membrane. Peroxisomes' deficiencies lead to severe and often fatal inherited peroxisomal disorders (PD). PDs are usually classified in two groups. The first group is disorders of peroxisome biogenesis which include Zellweger syndrome, and the second group is single peroxisomal enzyme deficiencies.

[Genes]
  LC508_03305: AMP-binding protein [K01897; EC 6.2.1.3]
  LC508_11685: AMP-binding protein [K01897; EC 6.2.1.3]
  nudC (LC508_07460): NAD(+) diphosphatase [K03426; EC 3.6.1.22]
  LC508_05530: NADP-dependent isocitrate dehydrogenase [K00031; EC 1.1.1.42]
  LC508_27620: catalase [K03781; EC 1.11.1.6]
  LC508_27940: superoxide dismutase family protein [K04565; EC 1.15.1.1]
